Various types of N-glycan biosynthesis - Lutra lutra (Eurasian river otter)
KEGG pathway llv00513
Organism: Lutra lutra (Eurasian river otter) (Eukaryotes > Animals > Mammals > Carnivora)
The steps and any description are KEGG's general ones. This genome's genes are matched to them by orthology.
Class: Metabolism > Glycan biosynthesis and metabolism

[Reactions]
- (Glc)3 (GlcNAc)2 (Man)9 (PP-Dol)1 + Protein asparagine => Dolichyl diphosphate + (Glc)3 (GlcNAc)2 (Man)9 (Asn)1. Protein asparagine + G00008 <=> Dolichyl diphosphate + G00009 (R05976, EC 2.4.99.18). Catalysed by dolichyl-diphosphooligosaccharide---protein glycosyltransferase: STT3B (125105466), STT3A (125110263); dolichyl-diphosphooligosaccharide---protein glycosyltransferase subunit 1 (ribophorin I): RPN1 (125107815); dolichyl-diphosphooligosaccharide---protein glycosyltransferase subunit 2 (ribophorin II): RPN2 (125108501); dolichyl-diphosphooligosaccharide---protein glycosyltransferase subunit DAD1/OST2: DAD1 (125104037); dolichyl-diphosphooligosaccharide---protein glycosyltransferase subunit DDOST/WBP1: DDOST (125097150); dolichyl-diphosphooligosaccharide---protein glycosyltransferase subunit MAGT1/TUSC3: MAGT1 (125091809), TUSC3 (125091879); oligosaccharyltransferase complex subunit OSTC: OSTC (125093269), 125100938; transmembrane protein 258: TMEM258 (125078521), 125084353, 125096466, 125097289, 125098314, 125105199; dolichyl-diphosphooligosaccharide--protein glycosyltransferase subunit KCP2: 125079406, KRTCAP2 (125085731).
- (GlcNAc)2 (Man)9 (Asn)1 => (GlcNAc)2 (Man)8 (Asn)1. H2O + G00011 <=> D-Mannose + G10694 (R06722, EC 3.2.1.209). Catalysed by endoplasmic reticulum Man9GlcNAc2 1,2-alpha-mannosidase: 125083756, MAN1B1 (125083757).
- (GlcNAc)2 (Man)8 (Asn)1 => (GlcNAc)2 (Man)5 (Asn)1. G10694 + 3 H2O <=> G00012 + 3 D-Mannose (R12479, EC 3.2.1.113). Catalysed by mannosyl-oligosaccharide alpha-1,2-mannosidase: MAN1A2 (125097133), MAN1C1 (125098214), MAN1A1 (125102125).
- (GlcNAc)2 (Man)5 (Asn)1 => (GlcNAc)3 (Man)5 (Asn)1. UDP-N-acetyl-D-glucosamine + G00012 <=> UDP + G00013 (R05983, EC 2.4.1.101). Catalysed by alpha-1,3-mannosyl-glycoprotein beta-1,2-N-acetylglucosaminyltransferase: MGAT1 (125100560).
- (GlcNAc)3 (Man)5 (Asn)1 => (GlcNAc)3 (Man)3 (Asn)1. G00013 + 2 H2O <=> G00014 + 2 alpha-D-Mannose (R05984, EC 3.2.1.114). Catalysed by alpha-mannosidase II: MAN2A1 (125099905), MAN2A2 (125104118).
- (GlcNAc)3 (Man)3 (Asn)1 => (GlcNAc)4 (Man)3 (Asn)1. UDP-N-acetyl-D-glucosamine + G00014 <=> UDP + G00015 (R05985, EC 2.4.1.143). Catalysed by alpha-1,6-mannosyl-glycoprotein beta-1,2-N-acetylglucosaminyltransferase: MGAT2 (125103714).
- (GlcNAc)4 (Man)3 (Asn)1 => Core fucose. GDP-L-fucose + G00015 <=> GDP + Core fucose (R05988, EC 2.4.1.68). Catalysed by glycoprotein 6-alpha-L-fucosyltransferase: FUT8 (125104213).
- Core fucose => (Gal)2 (GlcNAc)4 (LFuc)1 (Man)3 (Asn)1. 2 UDP-D-galactose + Core fucose <=> 2 UDP + G00017 (R05989, EC 2.4.1.38). Catalysed by beta-1,4-galactosyltransferase 1: B4GALT1 (125083661); beta-1,4-galactosyltransferase 2: B4GALT2 (125098178); beta-1,4-galactosyltransferase 3: B4GALT3 (125085767).
- (GlcNAc)3 (Man)3 (Asn)1 => (GlcNAc)3 (LFuc)1 (Man)3 (Asn)1. GDP-L-fucose + G00014 <=> GDP + G10770 (R09319, EC 2.4.1.68). Catalysed by glycoprotein 6-alpha-L-fucosyltransferase: FUT8.
- (Gal)1 (GlcNAc)3 (LFuc)1 (Man)3 (Asn)1 => (Gal)1 (GlcNAc)2 (LFuc)1 (Man)3 (Asn)1. G13057 + H2O <=> N-Acetyl-D-glucosamine + G13058 (R09323, EC 3.2.1.52). Catalysed by hexosaminidase: HEXD (125087661).
- UDP-N-acetyl-D-glucosamine + N-Acetyl-D-glucosaminyldiphosphodolichol <=> UDP + N,N'-Chitobiosyldiphosphodolichol (R05970, EC 2.4.1.141). Catalysed by beta-1,4-N-acetylglucosaminyltransferase: ALG13 (125091370); beta-1,4-N-acetylglucosaminyltransferase: ALG14 (125096761).
- GDP-D-mannose + N,N'-Chitobiosyldiphosphodolichol <=> GDP + G00003 (R05972, EC 2.4.1.142). Catalysed by beta-1,4-mannosyltransferase: ALG1 (125090784).
- GDP-D-mannose + G00003 <=> GDP + G00004 (R05973, EC 2.4.1.132). Catalysed by alpha-1,3/alpha-1,6-mannosyltransferase: ALG2 (125083603).
- UDP-N-acetyl-D-glucosamine + G00015 <=> UDP + G00020 (R05987, EC 2.4.1.145). Catalysed by alpha-1,3-mannosylglycoprotein beta-1,4-N-acetylglucosaminyltransferase A/B: MGAT4D (125093418), MGAT4B (125100226), MGAT4A (125108759).
- G00005 + GDP-D-mannose <=> G10526 + GDP (R06127, EC 2.4.1.131). Catalysed by alpha-1,2-mannosyltransferase: ALG11 (125096380).
- G10526 + GDP-D-mannose <=> G00006 + GDP (R06128, EC 2.4.1.131). Catalysed by alpha-1,2-mannosyltransferase: ALG11.
- GDP-D-mannose + G00004 <=> GDP + G00005 (R06238, EC 2.4.1.257). Catalysed by alpha-1,3/alpha-1,6-mannosyltransferase: ALG2.
- Dolichyl phosphate D-mannose + G00006 <=> Dolichyl phosphate + G10595 (R06258, EC 2.4.1.258). Catalysed by alpha-1,3-mannosyltransferase: ALG3 (125101266).
- Dolichyl phosphate D-mannose + G10596 <=> Dolichyl phosphate + G10597 (R06260, EC 2.4.1.260). Catalysed by alpha-1,6-mannosyltransferase: ALG12 (125106489).
- Dolichyl phosphate D-mannose + G10597 <=> Dolichyl phosphate + G00007 (R06261, EC 2.4.1.261). Catalysed by alpha-1,2-mannosyltransferase: ALG9 (125078470).

[Interactions and regulation (reference wiring, genes placed by orthology)]
- MAN1B1/125083756 [MAN1B] is linked to MAN1A2/MAN1C1/MAN1A1 (relation type not given).
- MAN1A2/MAN1C1/MAN1A1 is linked to MGAT1 (relation type not given).
- MGAT1 is linked to MAN2A1/MAN2A2 (relation type not given).
- MAN2A1/MAN2A2 is linked to MGAT2 (relation type not given).

[Other genes on the map]
- ST3GAL3 (125098477): CMP-N-acetylneuraminate-beta-1,4-galactoside alpha-2,3-sialyltransferase isoform X1 [K00781; EC 2.4.3.6]
- B4GALNT3 (125107316): beta-1,4-N-acetylgalactosaminyltransferase 3 isoform X1 [K09656; EC 2.4.1.244]
- B4GALNT4 (125079652): N-acetyl-beta-glucosaminyl-glycoprotein 4-beta-N-acetylgalactosaminyltransferase 1-like isoform X1 [K09657; EC 2.4.1.244]
- CHST8 (125089991): carbohydrate 4-sulfotransferase 8 [K09672; EC 2.8.2.-]
- CHST9 (125082226): carbohydrate 4-sulfotransferase 9 [K09673; EC 2.8.2.-]
- HEXB (125100330): beta-hexosaminidase subunit beta-like [K12373; EC 3.2.1.52]
- HEXA (125104599): beta-hexosaminidase subunit alpha isoform X1 [K12373; EC 3.2.1.52]
- MGAT4C (125107947): alpha-1,3-mannosyl-glycoprotein 4-beta-N-acetylglucosaminyltransferase C isoform X1 [K13748; EC 2.4.1.201, 2.4.1.145]

[Modules complete in this genome]
- N-glycosylation by oligosaccharyltransferase (M00072)
